Organism: Vanilla planifolia
Source: MapMan bin assignment (PLAZA 5.0)

Genes assigned to this bin (2):
- HPP92_013763
- HPP92_017663

MapMan bin: Solute transport > channels > AMT family > ammonium transporter (AMT2/3)
Identifier: 24.3.4.2
Parent bin: Solute transport > channels > AMT family
